AGORA2 Eggerthella lenta RC46F: Purine synthesis
Organism: Eggerthella lenta RC46F
11 reactions and 20 genes.

1. adenylsuccinate lyase, EC 4.3.2.2
   N6-(1,2-Dicarboxyethyl)-AMP <-> AMP + Fumarate  (cytosol)
   Genes: (Eggerthella_lenta_RC46F.CDS.1538_CDS or Eggerthella_lenta_RC46F.CDS.1538) or (Eggerthella_lenta_RC46F.CDS.1538 or Eggerthella_lenta_RC46F.CDS.1538_CDS)

2. adenylosuccinate lyase, EC 4.3.2.2
   (S)-2-[5-Amino-1-(5-phospho-D-ribosyl)imidazole-4-carboxamido]succinate <-> 5-Amino-1-(5-Phospho-D-ribosyl)imidazole-4-carboxamide + Fumarate  (cytosol)
   Genes: (Eggerthella_lenta_RC46F.CDS.1538 or Eggerthella_lenta_RC46F.CDS.1538_CDS) or (Eggerthella_lenta_RC46F.CDS.1538 or Eggerthella_lenta_RC46F.CDS.1538_CDS)

3. Phosphoribosylaminoimidazolecarboxamide Formyltransferase, EC 2.1.2.3
   10-Formyltetrahydrofolate + 5-Amino-1-(5-Phospho-D-ribosyl)imidazole-4-carboxamide <-> 5-Formamido-1-(5-phospho-D-ribosyl)imidazole-4-carboxamide + 5,6,7,8-Tetrahydrofolate  (cytosol)
   Genes: (Eggerthella_lenta_RC46F.CDS.2787_CDS or Eggerthella_lenta_RC46F.CDS.2787) and (Eggerthella_lenta_RC46F.CDS.2787_CDS or Eggerthella_lenta_RC46F.CDS.2787)

4. IMP Cyclohydrolase, EC 2.1.2.3, 3.5.4.10
   H2O + IMP <-> 5-Formamido-1-(5-phospho-D-ribosyl)imidazole-4-carboxamide  (cytosol)
   Genes: (Eggerthella_lenta_RC46F.CDS.2787 or Eggerthella_lenta_RC46F.CDS.2787_CDS) and (Eggerthella_lenta_RC46F.CDS.2787_CDS or Eggerthella_lenta_RC46F.CDS.2787)

5. Glutamine Phosphoribosyldiphosphate Amidotransferase, EC 2.4.2.14
   L-glutamine + H2O + 5-Phospho-alpha-D-ribose 1-diphosphate -> L-glutamate + Diphosphate + 5-Phospho-beta-D-ribosylamine  (cytosol)
   Genes: Eggerthella_lenta_RC46F.CDS.2782 or Eggerthella_lenta_RC46F.CDS.1190_CDS or Eggerthella_lenta_RC46F.CDS.2782_CDS or Eggerthella_lenta_RC46F.CDS.1190

6. phosphoribosylglycinamide synthetase, EC 6.3.4.13
   ATP + Glycine + 5-Phospho-beta-D-ribosylamine -> ADP + N1-(5-Phospho-D-ribosyl)glycinamide + H+ + phosphate  (cytosol)
   Genes: Eggerthella_lenta_RC46F.CDS.647 or Eggerthella_lenta_RC46F.CDS.647_CDS

7. phosphoribosylglycinamide formyltransferase, irreversible, EC 2.1.2.2
   10-Formyltetrahydrofolate + N1-(5-Phospho-D-ribosyl)glycinamide -> N2-Formyl-N1-(5-phospho-D-ribosyl)glycinamide + H+ + 5,6,7,8-Tetrahydrofolate  (cytosol)
   Genes: (Eggerthella_lenta_RC46F.CDS.2784 or Eggerthella_lenta_RC46F.CDS.2784_CDS) or (Eggerthella_lenta_RC46F.CDS.2784 or Eggerthella_lenta_RC46F.CDS.2784_CDS)

8. Phosphoribosylformylglycinamidine Synthase, EC 6.3.5.3
   ATP + N2-Formyl-N1-(5-phospho-D-ribosyl)glycinamide + L-glutamine + H2O -> ADP + 2-(Formamido)-N1-(5-phospho-D-ribosyl)acetamidine + L-glutamate + H+ + phosphate  (cytosol)
   Genes: unknown gene and (Eggerthella_lenta_RC46F.CDS.1546 or Eggerthella_lenta_RC46F.CDS.1546_CDS) and (Eggerthella_lenta_RC46F.CDS.1546_CDS or Eggerthella_lenta_RC46F.CDS.1546)

9. phosphoribosylaminoimidazole synthase, EC 6.3.3.1
   ATP + 2-(Formamido)-N1-(5-phospho-D-ribosyl)acetamidine -> ADP + 5-amino-1-(5-phospho-D-ribosyl)imidazole + 2 H+ + phosphate  (cytosol)
   Genes: (Eggerthella_lenta_RC46F.CDS.2783_CDS or Eggerthella_lenta_RC46F.CDS.2783) or (Eggerthella_lenta_RC46F.CDS.2783_CDS or Eggerthella_lenta_RC46F.CDS.2783)

10. Phosphoribosylaminoimidazole carboxylase, EC 4.1.1.21
   5-amino-1-(5-phospho-D-ribosyl)imidazole + ATP + Bicarbonate -> 5-amino-1-(5-phospho-D-ribosyl)imidazole-4-carboxylate + ADP + H+ + phosphate  (cytosol)
   Genes: (Eggerthella_lenta_RC46F.CDS.629 or Eggerthella_lenta_RC46F.CDS.629_CDS) and unknown gene

11. phosphoribosylaminoimidazolesuccinocarboxamide synthase, EC 6.3.2.6
   5-amino-1-(5-phospho-D-ribosyl)imidazole-4-carboxylate + L-aspartate + ATP -> (S)-2-[5-Amino-1-(5-phospho-D-ribosyl)imidazole-4-carboxamido]succinate + ADP + H+ + phosphate  (cytosol)
   Genes: (Eggerthella_lenta_RC46F.CDS.1543_CDS or Eggerthella_lenta_RC46F.CDS.1543) or (Eggerthella_lenta_RC46F.CDS.2783 or Eggerthella_lenta_RC46F.CDS.2783_CDS)

Genes: Eggerthella_lenta_RC46F.CDS.1538_CDS, Eggerthella_lenta_RC46F.CDS.1538, Eggerthella_lenta_RC46F.CDS.2787_CDS, Eggerthella_lenta_RC46F.CDS.2787, Eggerthella_lenta_RC46F.CDS.629, Eggerthella_lenta_RC46F.CDS.629_CDS, Eggerthella_lenta_RC46F.CDS.2784, Eggerthella_lenta_RC46F.CDS.2784_CDS, Eggerthella_lenta_RC46F.CDS.2782, Eggerthella_lenta_RC46F.CDS.1190_CDS, Eggerthella_lenta_RC46F.CDS.2782_CDS, Eggerthella_lenta_RC46F.CDS.1190, Eggerthella_lenta_RC46F.CDS.647, Eggerthella_lenta_RC46F.CDS.647_CDS, Eggerthella_lenta_RC46F.CDS.2783_CDS, Eggerthella_lenta_RC46F.CDS.2783, Eggerthella_lenta_RC46F.CDS.1543_CDS, Eggerthella_lenta_RC46F.CDS.1543, Eggerthella_lenta_RC46F.CDS.1546, Eggerthella_lenta_RC46F.CDS.1546_CDS